# Chromatin organisation > post-translational histone modification > histone deacetylation > HD1 histone deacetylase family > class-I histone deacetylase activities > HDA9-PWR deacetylation complex > component PWR

Organism: Quercus lobata
Source: MapMan bin assignment (PLAZA 5.0)

Genes assigned to this bin (1):
- LOC115955322 (Duplicated homeodomain-like superfamily protein)

Identifier: 12.3.2.1.1.1.2
Parent bin: Chromatin organisation > post-translational histone modification > histone deacetylation > HD1 histone deacetylase family > class-I histone deacetylase activities > HDA9-PWR deacetylation complex
